Organism: Streptomyces taklimakanensis. Proteins placed by automatic annotation (unreviewed entries).

Member: phenylacetate--CoA ligase (EC 6.2.1.30). Genes: paaF (F0L17_02425, A0A6G2B7W8)
  2-phenylacetate + ATP + CoA = phenylacetyl-CoA + AMP + diphosphate [RHEA:20956]

Pathway: phenylacetate degradation (aromatic compound metabolism) in Streptomyces taklimakanensis.
